EMBL GEMs Planococcus maritimus Y42: Transport, extracellular
Organism: Planococcus maritimus Y42
42 reactions and 30 genes.
The model file names no subsystems; reactions are grouped by the subsystem or pathway that their identifiers have in BiGG, VMH, KEGG or MetaCyc, so a group may be only a fragment of its pathway.

1. Acetoacetate transport via proton symport (ACACt2)
   Acetoacetate [extracellular space] + H+ [extracellular space] ⇌ Acetoacetate [cytosol] + H+ [cytosol]
   Genes: WP_077590613.1

2. Acetaldehyde reversible transport (ACALDt)
   Acetaldehyde [extracellular space] ⇌ Acetaldehyde [cytosol]
   Genes: none (spontaneous)

3. 2 oxoglutarate reversible transport via symport (AKGt2r)
   2-Oxoglutarate [extracellular space] + H+ [extracellular space] ⇌ 2-Oxoglutarate [cytosol] + H+ [cytosol]
   Genes: WP_077588087.1

4. L alanine reversible transport via proton symport (ALAt2r)
   L-Alanine [extracellular space] + H+ [extracellular space] ⇌ L-Alanine [cytosol] + H+ [cytosol]
   Genes: WP_077588371.1

5. Alanine-Sodium symporter (ALAt4)
   L-Alanine [extracellular space] + Sodium [extracellular space] → L-Alanine [cytosol] + Sodium [cytosol]
   Genes: WP_077588371.1

6. Butyrate transport via proton symport, reversible (BUTt2r)
   Butyrate (n-C4:0) [extracellular space] + H+ [extracellular space] ⇌ Butyrate (n-C4:0) [cytosol] + H+ [cytosol]
   Genes: WP_077590613.1

7. Benzoate transport (diffusion) (BZt)
   Benzoate [extracellular space] ⇌ Benzoate [cytosol]
   Genes: none (spontaneous)

8. Lysine/Cadaverine antiporter (CADVt)
   1,5-Diaminopentane [cytosol] + H+ [extracellular space] + L-Lysine [extracellular space] → H+ [cytosol] + L-Lysine [cytosol] + 1,5-Diaminopentane [extracellular space]

9. Choline transport via proton symport (CHLt2)
   Choline [extracellular space] + H+ [extracellular space] ⇌ Choline [cytosol] + H+ [cytosol]
   Genes: WP_077590700.1

10. Citrate transport via sodium symport (CITt4_1)
   Citrate [extracellular space] + Sodium [extracellular space] → Citrate [cytosol] + Sodium [cytosol]
   Genes: WP_077589982.1

11. CO2 transporter via diffusion (CO2t)
   CO2 [extracellular space] ⇌ CO2 [cytosol]
   Genes: none (spontaneous)

12. Deoxycytidine transport in via proton symport (DCYTt2)
   Deoxycytidine [extracellular space] + H+ [extracellular space] → Deoxycytidine [cytosol] + H+ [cytosol]
   Genes: WP_077590411.1

13. Deoxyribose transport via ABC system (DRIBabc)
   ATP [cytosol] + H2O [cytosol] + Deoxyribose [extracellular space] → ADP [cytosol] + H+ [cytosol] + Phosphate [cytosol] + Deoxyribose [cytosol]

14. Ethanolamine transport via diffusion  extracellular (ETHAt)
   Ethanolamine [extracellular space] ⇌ Ethanolamine [cytosol]

15. Glyceraldehyde facilitated diffusion (GLYALDt)
   D-Glyceraldehyde [extracellular space] ⇌ D-Glyceraldehyde [cytosol]
   Genes: WP_077589911.1

16. Glycerol transport via channel (GLYCt)
   Glycerol [cytosol] ⇌ Glycerol [extracellular space]
   Genes: WP_077589911.1

17. Glycine reversible transport via proton symport (GLYt2r)
   Glycine [extracellular space] + H+ [extracellular space] ⇌ Glycine [cytosol] + H+ [cytosol]
   Genes: WP_077588371.1

18. Guanine reversible transport via proton symport (GUAt2r)
   Guanine [extracellular space] + H+ [extracellular space] → Guanine [cytosol] + H+ [cytosol]
   Genes: WP_077588303.1 or WP_077590410.1

19. H2O transport via diffusion (H2Ot)
   H2O [extracellular space] ⇌ H2O [cytosol]
   Genes: none (spontaneous)

20. H2St
   Hydrogen sulfide [extracellular space] ⇌ Hydrogen sulfide [cytosol]
   Genes: none (spontaneous)

21. Hypoxanthine reversible transport via proton symport (HXANt2r)
   H+ [extracellular space] + Hypoxanthine [extracellular space] → H+ [cytosol] + Hypoxanthine [cytosol]
   Genes: WP_077588303.1 or WP_077590410.1

22. Potassium reversible transport  via proton symport (Kt2r)
   H+ [extracellular space] + Potassium [extracellular space] → H+ [cytosol] + Potassium [cytosol]
   Genes: WP_077588066.1 or WP_077589754.1 or (WP_077589754.1 and WP_077589775.1)

23. Lactose transport via proton symport (LCTSt)
   H+ [extracellular space] + Lactose [extracellular space] ⇌ H+ [cytosol] + Lactose [cytosol]

24. Melibiose transport in via symport (MELIBt2)
   H+ [extracellular space] + Melibiose [extracellular space] → H+ [cytosol] + Melibiose [cytosol]
   Genes: WP_077590519.1

25. Sodium proton antiporter  HNA is 11 (NAt3_1)
   Sodium [cytosol] + H+ [extracellular space] → H+ [cytosol] + Sodium [extracellular space]
   Genes: WP_077587966.1 or WP_077588576.1 or WP_077588595.1 or WP_077588596.1 or WP_077588597.1 or WP_077588598.1 or WP_077588599.1 or WP_077588600.1 or WP_077588601.1 or WP_077589862.1

26. Sodium proton antiporter (H:NA is 1.5) (NAt3_15)
   2 Sodium [cytosol] + 3 H+ [extracellular space] → 3 H+ [cytosol] + 2 Sodium [extracellular space]
   Genes: WP_077587645.1

27. Ammonia reversible transport (NH4t)
   Ammonium [extracellular space] ⇌ Ammonium [cytosol]
   Genes: WP_077588292.1 (can also be spontaneous)

28. Nmntp (NMNTP)
   H+ [extracellular space] + NMN [extracellular space] → H+ [cytosol] + NMN [cytosol]

29. NO transport (diffusion) (NOt)
   Nitric oxide [extracellular space] ⇌ Nitric oxide [cytosol]

30. O2 transport  diffusion (O2t)
   O2 [extracellular space] ⇌ O2 [cytosol]
   Genes: none (spontaneous)

31. Ornithine transport via diffusion (ORNt)
   Ornithine [extracellular space] ⇌ Ornithine [cytosol]

32. Phosphate reversible transport via symport (PIt2r)
   H+ [extracellular space] + Phosphate [extracellular space] ⇌ H+ [cytosol] + Phosphate [cytosol]
   Genes: WP_077590322.1

33. Pantothenate sodium symporter (PNTOt4)
   Sodium [extracellular space] + (R)-Pantothenate [extracellular space] ⇌ Sodium [cytosol] + (R)-Pantothenate [cytosol]
   Genes: WP_077590605.1

34. L proline reversible transport via proton symport (PROt2r)
   H+ [extracellular space] + L-Proline [extracellular space] ⇌ H+ [cytosol] + L-Proline [cytosol]
   Genes: WP_077587925.1

35. Na+/Proline-L symporter (PROt4)
   Sodium [extracellular space] + L-Proline [extracellular space] → Sodium [cytosol] + L-Proline [cytosol]
   Genes: WP_077590605.1

36. L-serine via sodium symport (SERt4)
   Sodium [extracellular space] + L-Serine [extracellular space] → Sodium [cytosol] + L-Serine [cytosol]
   Genes: WP_077589210.1

37. Spermidine transport out via proton antiport (SPMDt3)
   Spermidine [cytosol] + H+ [extracellular space] → H+ [cytosol] + Spermidine [extracellular space]
   Genes: WP_077589756.1

38. L-threonine  via sodium symport (THRt4)
   Sodium [extracellular space] + L-Threonine [extracellular space] → Sodium [cytosol] + L-Threonine [cytosol]
   Genes: WP_077589210.1

39. Urea transport via facilitate diffusion (UREAt)
   Urea [extracellular space] ⇌ Urea [cytosol]
   Genes: WP_077589911.1

40. Uridine transport in via proton symport (URIt2)
   H+ [extracellular space] + Uridine [extracellular space] → H+ [cytosol] + Uridine [cytosol]
   Genes: WP_077590411.1

41. Citrate transport via succinate antiport (CITt7)
   Succinate [cytosol] + Citrate [extracellular space] → Citrate [cytosol] + Succinate [extracellular space]
   Genes: WP_077588087.1

42. Succinate transport via proton symport (SUCCt2r)
   H+ [extracellular space] + Succinate [extracellular space] ⇌ H+ [cytosol] + Succinate [cytosol]
   Genes: WP_077588087.1

Genes: WP_077590613.1, WP_077588087.1, WP_077588371.1, WP_077590700.1, WP_077589982.1, WP_077590411.1, WP_077589911.1, WP_077588303.1, WP_077590410.1, WP_077588066.1, WP_077589754.1, WP_077589775.1, WP_077590519.1, WP_077587966.1, WP_077588576.1, WP_077588595.1, WP_077588596.1, WP_077588597.1, WP_077588598.1, WP_077588599.1, WP_077588600.1, WP_077588601.1, WP_077589862.1, WP_077587645.1, WP_077588292.1, WP_077590322.1, WP_077590605.1, WP_077587925.1, WP_077589210.1, WP_077589756.1